A KEGG organism pathway
Organism: Aureispira anguillae (Prokaryotes > Bacteria > Bacteroidota > Aureispira)
Genes are placed on KEGG's reference pathway by orthology. The organism may not use every step.
Only part of this genome's gene assignments is listed here.

Reaction sequence 1
1. D-Fructose 6-phosphate <=> D-Mannose 6-phosphate. D-Mannose 6-phosphate <=> D-Fructose 6-phosphate (R00772, EC 5.3.1.8). Catalysed by glucose/mannose-6-phosphate isomerase: AsAng_0007560.
2. D-Mannose 6-phosphate <=> D-Mannose 1-phosphate (R01818, EC 5.4.2.8). Catalysed by phosphomannomutase: AsAng_0006830.
3. D-Mannose 1-phosphate => GDP-mannose. GTP + D-Mannose 1-phosphate <=> Diphosphate + GDP-mannose (R00885, EC 2.7.7.13). Catalysed by mannose-1-phosphate guanylyltransferase: AsAng_0047050.

Reaction sequence 2
1. GDP-mannose => GDP-4-dehydro-6-deoxy-D-mannose. GDP-mannose <=> GDP-4-dehydro-6-deoxy-D-mannose + H2O (R00888, EC 4.2.1.47). Catalysed by GDPmannose 4,6-dehydratase: AsAng_0000450.
2. GDP-4-dehydro-6-deoxy-D-mannose => GDP-L-fucose. GDP-L-fucose + NADP+ <=> GDP-4-dehydro-6-deoxy-D-mannose + NADPH + H+ (R05692, EC 1.1.1.271). Catalysed by GDP-L-fucose synthase: AsAng_0000440.

Further reactions
- D-Fructose 6-phosphate => D-Fructose 1,6-bisphosphate. ATP + D-Fructose 6-phosphate <=> ADP + D-Fructose 1,6-bisphosphate (R00756, EC 2.7.1.11). Catalysed by 6-phosphofructokinase 1: AsAng_0042990.
- D-Fructose 1,6-bisphosphate => D-Fructose 6-phosphate. D-Fructose 1,6-bisphosphate + H2O <=> D-Fructose 6-phosphate + Orthophosphate (R00762, EC 3.1.3.11). Catalysed by fructose-1,6-bisphosphatase I: AsAng_0027720.
- D-Fructose 1,6-bisphosphate <=> D-Glyceraldehyde 3-phosphate. D-Fructose 1,6-bisphosphate <=> Glycerone phosphate + D-Glyceraldehyde 3-phosphate (R01068, EC 4.1.2.13). Catalysed by fructose-bisphosphate aldolase, class I: AsAng_0028420.
- D-Glyceraldehyde 3-phosphate <=> Glycerone phosphate (R01015, EC 5.3.1.1). Catalysed by triosephosphate isomerase (TIM): AsAng_0039640.
- D-Fructose 1-phosphate <=> Glycerone phosphate + D-Glyceraldehyde (R02568, EC 4.1.2.13). Catalysed by fructose-bisphosphate aldolase, class I: AsAng_0028420.
- 1,4-beta-D-Mannan => D-Mannose. 1,4-beta-D-Mannan + (n-1) H2O <=> n D-Mannose (R01332, EC 3.2.1.78). Catalysed by mannan endo-1,4-beta-mannosidase: AsAng_0044260.
- D-Allose 6-phosphate <=> D-Allulose 6-phosphate (R09030, EC 5.3.1.6). Catalysed by ribose 5-phosphate isomerase B: AsAng_0058870.

This pathway is Fructose and mannose metabolism - Aureispira anguillae.
KEGG pathway aup00051
Class: Metabolism > Carbohydrate metabolism

Modules complete in this genome
- GDP-L-Fuc biosynthesis, GDP-Man => GDP-L-Fuc (M01016)
- GDP-Man biosynthesis, Fru-6P => GDP-Man (M01000)
